Lipid IV(A) biosynthesis in Phytopseudomonas punonensis

Class: Glycolipid biosynthesis. Proteins placed by automatic annotation (unreviewed entries).

Sub-pathway: lipid IV(A) from (3R)-3-hydroxytetradecanoyl-[acyl-carrier-protein] and UDP-N-acetyl-alpha-D-glucosamine
Step 1 of 6: acyl-[acyl-carrier-protein]--UDP-N-acetylglucosamine O-acyltransferase (EC 2.3.1.129). Genes: lpxA (SAMN05216288_0862, A0A1M6X932)
  a (3R)-hydroxyacyl-[ACP] + UDP-N-acetyl-alpha-D-glucosamine = a UDP-3-O-[(3R)-3-hydroxyacyl]-N-acetyl-alpha-D-glucosamine + holo-[ACP] [RHEA:67812]
Step 2 of 6: UDP-3-O-acyl-N-acetylglucosamine deacetylase (EC 3.5.1.108). Genes: lpxC (SAMN05216288_1007, A0A1M6XR30)
  a UDP-3-O-[(3R)-3-hydroxyacyl]-N-acetyl-alpha-D-glucosamine + H2O = a UDP-3-O-[(3R)-3-hydroxyacyl]-alpha-D-glucosamine + acetate [RHEA:67816]
Step 4 of 6: UDP-2,3-diacylglucosamine diphosphatase (EC 3.6.1.54). Genes: lpxH (SAMN05216288_3576, A0A1M7IM33)
  UDP-2-N,3-O-bis[(3R)-3-hydroxytetradecanoyl]-alpha-D-glucosamine + H2O = 2-N,3-O-bis[(3R)-3-hydroxytetradecanoyl]-alpha-D-glucosaminyl 1-phosphate + UMP + 2 H(+) [RHEA:25213]
Step 6 of 6: tetraacyldisaccharide 4'-kinase (EC 2.7.1.130). Genes: lpxK (SAMN05216288_2449, A0A1M7DGD4)
  a lipid A disaccharide + ATP = a lipid IVA + ADP + H(+) [RHEA:67840]
